Hydrogen sulfide biosynthesis in Candidatus Desulfofervidus auxilii

Class: Sulfur metabolism. Proteins placed by automatic annotation (unreviewed entries).

Sub-pathway: sulfite from sulfate
Step 2 of 3: adenylyl-sulfate kinase (EC 2.7.1.25). Genes: cysC (HS1_000108, A0A7C1W0D8), cysC (HS1_000699, A0A7U4QJI9)
  adenosine 5'-phosphosulfate + ATP = 3'-phosphoadenylyl sulfate + ADP + H(+) [RHEA:24152]
